Pathway: Porphyrin metabolism - Opitutaceae bacterium TAV5
KEGG pathway obt00860
Organism: Opitutaceae bacterium TAV5 (Prokaryotes > Bacteria > Verrucomicrobiota > unclassified Opitutaceae)
Projected from a reference pathway through KEGG orthologs, so not all of it need apply to this organism.
Class: Metabolism > Metabolism of cofactors and vitamins

Porphyrins are a group of chemical compounds with the backbone ring structure consisting of four linked pyrrole units. Metal complexes of porphyrins, as well as those of corrinoids with the one-carbon shorter ring structure, play important biological roles. They include iron-containing heme, magnesium-containing chlorophyll, nickel-containing coenzyme F430 and cobalt-containing cobamide (such as vitamin B12 coenzyme) as shown in this map.

Heme biosynthesis, plants and bacteria, glutamate => heme (module M00121, complete in this genome)
(1) L-Glutamate => L-Glutamyl-tRNA(Glu). tRNA(Glu) + L-Glutamate + ATP <=> L-Glutamyl-tRNA(Glu) + Diphosphate + AMP (R05578, EC 6.1.1.17). Catalysed by glutamyl-tRNA synthetase: OPIT5_21020, OPIT5_22905.
(2) L-Glutamyl-tRNA(Glu) => (S)-4-Amino-5-oxopentanoate. L-Glutamyl-tRNA(Glu) + NADPH + H+ <=> (S)-4-Amino-5-oxopentanoate + tRNA(Glu) + NADP+ (R04109, EC 1.2.1.70). Catalysed by glutamyl-tRNA reductase: OPIT5_28840.
(3) (S)-4-Amino-5-oxopentanoate => 5-Aminolevulinate. 5-Aminolevulinate <=> (S)-4-Amino-5-oxopentanoate (R02272, EC 5.4.3.8). Catalysed by glutamate-1-semialdehyde 2,1-aminomutase: OPIT5_04565, OPIT5_23840, OPIT5_30780.
(4) 5-Aminolevulinate => Porphobilinogen. 2 5-Aminolevulinate <=> Porphobilinogen + 2 H2O (R00036, EC 4.2.1.24). Catalysed by porphobilinogen synthase: OPIT5_22000.
(5) Porphobilinogen => Hydroxymethylbilane. 4 Porphobilinogen + H2O <=> Hydroxymethylbilane + 4 Ammonia (R00084, EC 2.5.1.61). Catalysed by hydroxymethylbilane synthase: OPIT5_30865.
(6) Hydroxymethylbilane => Uroporphyrinogen III. Hydroxymethylbilane <=> Uroporphyrinogen III + H2O (R03165, EC 4.2.1.75). Catalysed by uroporphyrinogen III methyltransferase / synthase: OPIT5_02110.
(7) Uroporphyrinogen III => Coproporphyrinogen III. Uroporphyrinogen III <=> Coproporphyrinogen III + 4 CO2 (R03197, EC 4.1.1.37). Catalysed by uroporphyrinogen decarboxylase: hemE (OPIT5_16990).
(8) Coproporphyrinogen III => Protoporphyrinogen IX. Coproporphyrinogen III + Oxygen <=> Protoporphyrinogen IX + 2 CO2 + 2 H2O (R03220, EC 1.3.3.3). Catalysed by coproporphyrinogen III oxidase: OPIT5_26315. Alternatively: Coproporphyrinogen III + 2 S-Adenosyl-L-methionine <=> Protoporphyrinogen IX + 2 CO2 + 2 L-Methionine + 2 5'-Deoxyadenosine (R06895, EC 1.3.98.3). Catalysed by oxygen-independent coproporphyrinogen III oxidase: OPIT5_25260.
(9) Protoporphyrinogen IX => Protoporphyrin. Protoporphyrinogen IX + 3 Oxygen <=> Protoporphyrin + 3 Hydrogen peroxide (R03222, EC 1.3.3.4). Catalysed by protoporphyrinogen/coproporphyrinogen III oxidase: OPIT5_16995.
(10) Protoporphyrin => Heme. Protoporphyrin + Fe2+ <=> Heme + 2 H+ (R00310, EC 4.98.1.1). Catalysed by protoporphyrin/coproporphyrin ferrochelatase: OPIT5_03165.

Heme biosynthesis, bacteria, glutamyl-tRNA => coproporphyrin III => heme (module M00926, partly present)
(1) L-Glutamyl-tRNA(Glu) => (S)-4-Amino-5-oxopentanoate. Reaction R04109 (OPIT5_28840), as in step 2 of module M00121.
(2) (S)-4-Amino-5-oxopentanoate => 5-Aminolevulinate. Reaction R02272 (OPIT5_04565, OPIT5_23840, OPIT5_30780), as in step 3 of module M00121.
(3) 5-Aminolevulinate => Porphobilinogen. Reaction R00036 (OPIT5_22000), as in step 4 of module M00121.
(4) Porphobilinogen => Hydroxymethylbilane. Reaction R00084 (OPIT5_30865), as in step 5 of module M00121.
(5) Hydroxymethylbilane => Uroporphyrinogen III. Reaction R03165 (OPIT5_02110), as in step 6 of module M00121.
(6) Uroporphyrinogen III => Coproporphyrinogen III. Reaction R03197 (hemE), as in step 7 of module M00121.
(7) Coproporphyrinogen III => Coproporphyrin III. Coproporphyrinogen III + 3 Oxygen <=> Coproporphyrin III + 3 Hydrogen peroxide (R04178, EC 1.3.3.15). Catalysed by protoporphyrinogen/coproporphyrinogen III oxidase: OPIT5_16995.
(8) Coproporphyrin III => Fe-coproporphyrin III. Fe-coproporphyrin III + 2 H+ <=> Coproporphyrin III + Fe2+ (R11329, EC 4.99.1.9). Catalysed by protoporphyrin/coproporphyrin ferrochelatase: OPIT5_03165.
(9) Fe-coproporphyrin III => Heme. Reaction R11522. No gene is listed for this step.

Further reactions
  Uroporphyrinogen III => Precorrin 2. 2 S-Adenosyl-L-methionine + Uroporphyrinogen III <=> 2 S-Adenosyl-L-homocysteine + Precorrin 2 (R03194, EC 2.1.1.107). Catalysed by uroporphyrinogen III methyltransferase / synthase: OPIT5_02110.
  Cob(II)yrinate a,c diamide => Adenosyl cobyrinate a,c diamide. 2 ATP + 2 Cob(II)yrinate a,c diamide + [Reduced NADPH---hemoprotein reductase] <=> 2 Triphosphate + 2 Adenosyl cobyrinate a,c diamide + [Oxidized NADPH---hemoprotein reductase] (R12184, EC 2.5.1.17). Catalysed by cob(I)alamin adenosyltransferase: OPIT5_04990.
  Cob(I)yrinate a,c diamide => Adenosyl cobyrinate a,c diamide. Cob(I)yrinate a,c diamide + ATP <=> Adenosyl cobyrinate a,c diamide + Triphosphate (R05220, EC 2.5.1.17). Catalysed by cob(I)alamin adenosyltransferase: OPIT5_04990.
  Uroporphyrinogen I => Coproporphyrinogen I. Uroporphyrinogen I <=> Coproporphyrinogen I + 4 CO2 (R04972, EC 4.1.1.37). Catalysed by uroporphyrinogen decarboxylase: hemE.
  Bilirubin beta-diglucuronide => D-Urobilinogen. Bilirubin beta-diglucuronide + 2 H2O + 3 Reduced acceptor <=> D-Urobilinogen + 2 D-Glucuronate + 3 Acceptor (R04979, EC 3.2.1.31). Catalysed by beta-glucuronidase: OPIT5_15610, OPIT5_18885.
  Heme => Heme O. Heme + H2O + trans,trans-Farnesyl diphosphate <=> Heme O + Diphosphate (R07411, EC 2.5.1.141). Catalysed by heme o synthase: OPIT5_26085.
  Heme O => Heme A. Heme O + H2O + 2 Acceptor <=> Heme A + 2 Reduced acceptor (R07412, EC 1.17.99.9). Catalysed by heme a synthase: OPIT5_26080.
  Heme => Biliverdin-IX-delta + Fe2+. Heme + 3 Reduced acceptor + 3 Oxygen <=> Biliverdin-IX-delta + CO + Fe2+ + 3 Acceptor + 3 H2O (R11816, EC 1.14.99.58). Catalysed by heme oxygenase (biliverdin-IX-beta and delta-forming): OPIT5_19610.
  Heme => Biliverdin-IX-beta + Fe2+. Heme + 3 Reduced acceptor + 3 Oxygen <=> Biliverdin-IX-beta + CO + Fe2+ + 3 Acceptor + 3 H2O (R11817, EC 1.14.99.58). Catalysed by heme oxygenase (biliverdin-IX-beta and delta-forming): OPIT5_19610.
  Cob(I)alamin => Cobamide coenzyme. ATP + Cob(I)alamin <=> Triphosphate + Cobamide coenzyme (R01492, EC 2.5.1.17). Catalysed by cob(I)alamin adenosyltransferase: OPIT5_04990.
  Cobinamide => Adenosyl cobinamide. ATP + Cobinamide <=> Triphosphate + Adenosyl cobinamide (R07268, EC 2.5.1.17). Catalysed by cob(I)alamin adenosyltransferase: OPIT5_04990.

Modules complete in this genome
  Heme biosynthesis, plants and bacteria, glutamate => heme (M00121)
